Organism: Prasinoderma coloniale
Source: MapMan bin assignment (PLAZA 5.0)

Genes assigned to this bin (1):
- PRCOL_00006972

MapMan bin: Protein homeostasis > ubiquitin-proteasome system > ubiquitin-fold protein deconjugation > ubiquitin deconjugation > UCH deubiquitinase activities > deubiquitinase (UCH1/2)
Identifier: 19.2.3.1.3.1
Parent bin: Protein homeostasis > ubiquitin-proteasome system > ubiquitin-fold protein deconjugation > ubiquitin deconjugation > UCH deubiquitinase activities
